Organism: Candidatus Aquarickettsia rohweri. Proteins placed by automatic annotation (unreviewed entries).

Member: 6-carboxytetrahydropterin synthase (EC 4.1.2.50). Genes: EIC27_05990 (A0A429XER4)
  7,8-dihydroneopterin 3'-triphosphate + H2O = 6-carboxy-5,6,7,8-tetrahydropterin + triphosphate + acetaldehyde + 2 H(+) [RHEA:27966]
Member: 7-carboxy-7-deazaguanine synthase (EC 4.3.99.3). Genes: queE (EIC27_01815, A0A429XSK2)
  6-carboxy-5,6,7,8-tetrahydropterin + H(+) = 7-carboxy-7-carbaguanine + NH4(+) [RHEA:27974]
Member: 7-cyano-7-deazaguanine synthase (EC 6.3.4.20). Genes: queC (EIC27_00560, A0A3R9ZBY5)
  7-carboxy-7-carbaguanine + NH4(+) + 2 ATP = 7-cyano-7-carbaguanine + 2 AMP + 2 diphosphate + 2 H(+) [RHEA:27982]

Pathway: 7-cyano-7-deazaguanine biosynthesis (purine metabolism) in Candidatus Aquarickettsia rohweri.
